Nitrogen metabolism - Natrialba magadii
KEGG pathway nmg00910
Organism: Natrialba magadii (Prokaryotes > Archaea > Methanobacteriota > Natrialba)
Derived from the reference map by orthology, which does not show that the pathway is active here.
Class: Metabolism > Energy metabolism

## Reactions
  Nitrite => Ammonia. Ammonia + 2 H2O + 6 Oxidized ferredoxin <=> Nitrite + 6 Reduced ferredoxin + 6 H+ (R00790, EC 1.7.7.1). Catalysed by ferredoxin-nitrite reductase: nirA (Nmag_1601).
  Ammonia => L-Glutamine. ATP + L-Glutamate + Ammonia <=> ADP + Orthophosphate + L-Glutamine (R00253, EC 6.3.1.2). Catalysed by glutamine synthetase: glnA2 (Nmag_1459), glnA1 (Nmag_3382), glnA3 (Nmag_3850), glnA4 (Nmag_3857), glnA5 (Nmag_4121).
  L-Glutamine => L-Glutamate. 2 L-Glutamate + 2 Oxidized ferredoxin <=> L-Glutamine + 2-Oxoglutarate + 2 Reduced ferredoxin + 2 H+ (R00021, EC 1.4.7.1). Catalysed by glutamate synthase (ferredoxin): gltB (Nmag_2529).
  L-Glutamate <=> Ammonia. L-Glutamate + NAD+ + H2O <=> 2-Oxoglutarate + Ammonia + NADH + H+ (R00243, EC 1.4.1.3). Catalysed by glutamate dehydrogenase (NAD(P)+): gdhA3 (Nmag_2322), gdhA2 (Nmag_2325), gdhA1 (Nmag_3671), gdhA4 (Nmag_3761).
  L-Glutamate <=> Ammonia. L-Glutamate + NADP+ + H2O <=> 2-Oxoglutarate + Ammonia + NADPH + H+ (R00248, EC 1.4.1.3). Catalysed by glutamate dehydrogenase (NAD(P)+): gdhA3, gdhA2, gdhA1, gdhA4.
  CO2 => HCO3-. HCO3- + H+ <=> CO2 + H2O (R10092, EC 4.2.1.1). Catalysed by carbonic anhydrase: cynT (Nmag_2131).
